AGORA2 Hafnia paralvei FDAARGOS 158: Inositol phosphate metabolism
Organism: Hafnia paralvei FDAARGOS 158
3 reactions and 1 gene.
Reactions are grouped by the subsystem they have in other AGORA2 strains.

- H2O + 1D-myo-inositol 1-phosphate(2-) -> myo-inositol + phosphate in the cytoplasm. Myo-Inositol 1-Phosphatase (EC 3.1.3.25), encoded by Hafnia_paralvei_FDAARGOS_158__.RAST.CDS.62.
- H2O + 1D-myo-inositol 3-phosphate(2-) -> myo-inositol + phosphate in the cytoplasm. Myo-Inositol 3-Phosphatase (EC 3.1.3.25), encoded by Hafnia_paralvei_FDAARGOS_158__.RAST.CDS.62.
- H2O + 1D-myo-inositol 4-phosphate(2-) -> myo-inositol + phosphate in the cytoplasm. Myo-Inositol 4-Phosphatase (EC 3.1.3.25), encoded by Hafnia_paralvei_FDAARGOS_158__.RAST.CDS.62.